Organism: Pseudocercospora fuligena. Proteins placed by automatic annotation (unreviewed entries).

Sub-pathway: (S)-allantoin from urate
Step 1 of 3: factor independent urate hydroxylase (EC 1.7.3.3). Genes: HII31_10805 (A0A8H6R9Q1)
  urate + O2 + H2O = 5-hydroxyisourate + H2O2 [RHEA:21368]

Pathway: urate degradation (purine metabolism) in Pseudocercospora fuligena.
